Fatty acid biosynthesis in Snuella sedimenti

Class: Lipid metabolism. Proteins placed by automatic annotation (unreviewed entries).

Member: beta-ketoacyl-[acyl-carrier-protein] synthase III (EC 2.3.1.180). Genes: fabH (JF259_09930, A0A8J7JC51), fabH (JF259_07075, A0A8J7LRZ9)
  malonyl-[ACP] + acetyl-CoA + H(+) = 3-oxobutanoyl-[ACP] + CO2 + CoA [RHEA:12080]
Member: 3-oxoacyl-[acyl-carrier-protein] reductase (EC 1.1.1.100). Genes: fabG (JF259_11275, A0A8J7LSQ2)
  a (3R)-hydroxyacyl-[ACP] + NADP(+) = a 3-oxoacyl-[ACP] + NADPH + H(+) [RHEA:17397]
Member: beta-ketoacyl-[acyl-carrier-protein] synthase I (EC 2.3.1.41); beta-ketoacyl-[acyl-carrier-protein] synthase II (EC 2.3.1.179). Genes: fabF (JF259_04655, A0A8J7J0N0)
  a fatty acyl-[ACP] + malonyl-[ACP] + H(+) = a 3-oxoacyl-[ACP] + holo-[ACP] + CO2 [RHEA:22836]
  (9Z)-hexadecenoyl-[ACP] + malonyl-[ACP] + H(+) = 3-oxo-(11Z)-octadecenoyl-[ACP] + holo-[ACP] + CO2 [RHEA:55040]
Other members. Genes: accB (JF259_09935, A0A8J7IVC5), acpP (JF259_04650, A0A8J7LSM8)
